L-methionine biosynthesis via de novo pathway in Chitinophaga jiangningensis

Class: Amino-acid biosynthesis. Proteins placed by automatic annotation (unreviewed entries).

Sub-pathway: L-homocysteine from O-succinyl-L-homoserine
Step 1 of 1. Genes: metZ (SAMN05444266_11446, A0A1M7MSI2)
  O-succinyl-L-homoserine + hydrogen sulfide = L-homocysteine + succinate [RHEA:27826]

Sub-pathway: L-homoserine from L-aspartate
Step 1 of 3: aspartate kinase (EC 2.7.2.4). Genes: SAMN05444266_106288 (A0A1M7FVM2), SAMN05444266_11054 (A0A1M7KY08)
  L-aspartate + ATP = 4-phospho-L-aspartate + ADP [RHEA:23776]
Step 1 of 3: aspartate kinase (EC 2.7.2.4); homoserine dehydrogenase (EC 1.1.1.3). Genes: SAMN05444266_11040 (A0A1M7KX51)
  L-aspartate + ATP = 4-phospho-L-aspartate + ADP [RHEA:23776]
  L-homoserine + NAD(+) = L-aspartate 4-semialdehyde + NADH + H(+) [RHEA:15757]
  L-homoserine + NADP(+) = L-aspartate 4-semialdehyde + NADPH + H(+) [RHEA:15761]
Step 2 of 3: aspartate-semialdehyde dehydrogenase (EC 1.2.1.11). Genes: asd (SAMN05444266_105278, A0A1M7E4J4)
  L-aspartate 4-semialdehyde + phosphate + NADP(+) = 4-phospho-L-aspartate + NADPH + H(+) [RHEA:24284]
Step 3 of 3: homoserine dehydrogenase (EC 1.1.1.3). Genes: SAMN05444266_101109 (A0A1M6V8M6)
  L-homoserine + NADP(+) = L-aspartate 4-semialdehyde + NADPH + H(+) [RHEA:15761]

Sub-pathway: L-methionine from L-homocysteine (MetE route)
Step 1 of 1: 5-methyltetrahydropteroyltriglutamate--homocysteine S-methyltransferase (EC 2.1.1.14). Genes: metE (SAMN05444266_110148, A0A1M7L5R5)
  5-methyltetrahydropteroyltri-L-glutamate + L-homocysteine = tetrahydropteroyltri-L-glutamate + L-methionine [RHEA:21196]

Sub-pathway: L-methionine from L-homocysteine (MetH route)
Step 1 of 1: methionine synthase (EC 2.1.1.13). Genes: SAMN05444266_107432 (A0A1M7HYA0)
  (6S)-5-methyl-5,6,7,8-tetrahydrofolate + L-homocysteine = (6S)-5,6,7,8-tetrahydrofolate + L-methionine [RHEA:11172]

Sub-pathway: O-acetyl-L-homoserine from L-homoserine
Step 1 of 1: homoserine O-acetyltransferase (EC 2.3.1.31). Genes: metXA (SAMN05444266_11444, A0A1M7MQV8)
  L-homoserine + acetyl-CoA = O-acetyl-L-homoserine + CoA [RHEA:13701]
